Organism: Lonicera japonica
Source: MapMan bin assignment (PLAZA 5.0)

20S core particle (26):
Lj1A1145T21, Lj1C1124G2, Lj2A1034G17, Lj2A940G44, Lj2C947T2, Lj3A732G69, Lj3C1066T5, Lj4A208T81, Lj4A222T50, Lj4A319G22, Lj4A634T18, Lj4A635G21, Lj4A788G55, Lj5A29G59, Lj5A344G22, Lj5A344T18, Lj5A34T27, Lj6A275T63, Lj6A815G36, Lj6A824T74, Lj7A345G35, Lj7A528T56, Lj9A533G75, Lj9C538G5, Lju470A2T31,
Lju470C2G6

19S regulatory particle (32):
Lj2A804T50, Lj4A775T69, Lj2A479T46, Lj2C82T4, Lj5A100G57, Lj7P753T20, Lj2C1136G3, Lj4C221T7, Lj4A859T54, Lj3C955T3, Lj3C939G10, Lj1A113G50, Lj7A123G21, Lj8C108T4, Lj1A890T54, Lju470A14G30, Lj8C318G18, Lj2A569G64, Lj5A27T89, Lj3A421G12, Lj4A53T50, Lj9A475T64, Lj7C636G5, Lj1A81T58, Lj2C804G14,
Lj1A691T57, Lj5C177G7, Lj8A204G66, Lj9A377T90, Lj2C474G13, Lj9C539G15, Lj5C772G2

Regulation (2):
Lj2C86T9, Lj3C960G5

MapMan bin: Protein homeostasis > ubiquitin-proteasome system > 26S proteasome
Identifier: 19.2.5
Parent bin: Protein homeostasis > ubiquitin-proteasome system
Child terms with annotated genes: Protein homeostasis > ubiquitin-proteasome system > 26S proteasome > 20S core particle (26); Protein homeostasis > ubiquitin-proteasome system > 26S proteasome > 19S regulatory particle (32); Protein homeostasis > ubiquitin-proteasome system > 26S proteasome > regulation (2)
